NAD(+) biosynthesis in Agrobacterium fabrum str. C58

Class: Cofactor biosynthesis. Proteins placed by automatic annotation (unreviewed entries).

Sub-pathway: NAD(+) from deamido-NAD(+) (L-Gln route)
Step 1 of 1: NAD(+) synthase (glutamine-hydrolyzing) (EC 6.3.5.1). Genes: nadE (Atu1657, A9CIT1)
  deamido-NAD(+) + L-glutamine + ATP + H2O = L-glutamate + AMP + diphosphate + NAD(+) + H(+) [RHEA:24384]

Sub-pathway: nicotinate D-ribonucleotide from quinolinate
Step 1 of 1: nicotinate-nucleotide diphosphorylase (carboxylating) (EC 2.4.2.19). Genes: nadC (Atu4096, Q7CU22)
  nicotinate beta-D-ribonucleotide + CO2 + diphosphate = quinolinate + 5-phospho-alpha-D-ribose 1-diphosphate + 2 H(+) [RHEA:12733]
